CDP-diacylglycerol biosynthesis in Glycine max

Class: Phospholipid metabolism. Proteins placed by automatic annotation (unreviewed entries).

Sub-pathway: CDP-diacylglycerol from sn-glycerol 3-phosphate
Step 1 of 3: glycerol-3-phosphate 1-O-acyltransferase (EC 2.3.1.15). Genes: LOC100800190 (I1L510), LOC100789434 (K7K183)
  sn-glycerol 3-phosphate + an acyl-CoA = a 1-acyl-sn-glycero-3-phosphate + CoA [RHEA:15325]
Step 2 of 3: 1-acylglycerol-3-phosphate O-acyltransferase (EC 2.3.1.51). Genes: C6T7V7, C6TAD0, LOC100805704 (I1JG72), LOC100812696 (I1JNF5), GLYMA_10G095500 (I1L9X2), LOC100804865 (I1LJG8), LOC100814885 (I1LQ61), LOC100784146 (I1MXU1), LOC100792858 (I1N934), LOC100817230 (A0A0R0FVC0)
  a 1-acyl-sn-glycero-3-phosphate + an acyl-CoA = a 1,2-diacyl-sn-glycero-3-phosphate + CoA [RHEA:19709]
Step 3 of 3: phosphatidate cytidylyltransferase (EC 2.7.7.41). Genes: LOC100794043 (I1LC79), LOC100802781 (I1NI71), LOC100805363 (K7KBI1), GLYMA_14G018600 (A0A0R0G822)
  a 1,2-diacyl-sn-glycero-3-phosphate + CTP + H(+) = a CDP-1,2-diacyl-sn-glycerol + diphosphate [RHEA:16229]

Not placed at a step:
Other members. Genes: C6TMT9, LOC100806850 (I1K386), LOC100781428 (I1KRK9), LOC100794043 (I1LC78), LOC100808657 (A0A2K7H4X2)
